# Chloroalkane and chloroalkene degradation - Citrobacter enshiensis
KEGG pathway cens00625
Organism: Citrobacter enshiensis (Prokaryotes > Bacteria > Enterobacteria > Citrobacter)
Projected from a reference pathway through KEGG orthologs, so not all of it need apply to this organism.
Class: Metabolism > Xenobiotics biodegradation and metabolism

## Reactions
trans-3-Chloro-2-propene-1-ol => trans-3-Chloroallyl aldehyde. trans-3-Chloro-2-propene-1-ol + NAD+ <=> trans-3-Chloroallyl aldehyde + NADH + H+ (R05233, EC 1.1.1.1). Catalysed by alcohol dehydrogenase: fucO (P2W74_22450); S-(hydroxymethyl)glutathione dehydrogenase / alcohol dehydrogenase: P2W74_11750; acetaldehyde dehydrogenase / alcohol dehydrogenase: adhE (P2W74_10640); alcohol dehydrogenase, propanol-preferring: adhP (P2W74_12070); alcohol dehydrogenase: yiaY (P2W74_00605), fucO (P2W74_22450).
cis-3-Chloro-2-propene-1-ol => cis-3-Chloroallyl aldehyde. cis-3-Chloro-2-propene-1-ol + NAD+ <=> cis-3-Chloroallyl aldehyde + NADH + H+ (R05234, EC 1.1.1.1). Catalysed by alcohol dehydrogenase: fucO; S-(hydroxymethyl)glutathione dehydrogenase / alcohol dehydrogenase: P2W74_11750; acetaldehyde dehydrogenase / alcohol dehydrogenase: adhE; alcohol dehydrogenase, propanol-preferring: adhP; alcohol dehydrogenase: yiaY, fucO.
